L-arginine biosynthesis in Altererythrobacter lutimaris

Class: Amino-acid biosynthesis. Proteins placed by automatic annotation (unreviewed entries).

Sub-pathway: N(2)-acetyl-L-ornithine from L-glutamate
Step 1 of 4: amino-acid N-acetyltransferase (EC 2.3.1.1); glutamate N-acetyltransferase (EC 2.3.1.35). Genes: argJ (HUO12_01750, A0A850H390)
  L-glutamate + acetyl-CoA = N-acetyl-L-glutamate + CoA + H(+) [RHEA:24292]
  N(2)-acetyl-L-ornithine + L-glutamate = N-acetyl-L-glutamate + L-ornithine [RHEA:15349]
Step 2 of 4: acetylglutamate kinase (EC 2.7.2.8). Genes: argB (HUO12_11565, A0A850HF14)
  N-acetyl-L-glutamate + ATP = N-acetyl-L-glutamyl 5-phosphate + ADP [RHEA:14629]
Step 3 of 4: N-acetyl-gamma-glutamyl-phosphate reductase (EC 1.2.1.38). Genes: argC (HUO12_07380, A0A850HDC1)
  N-acetyl-L-glutamate 5-semialdehyde + phosphate + NADP(+) = N-acetyl-L-glutamyl 5-phosphate + NADPH + H(+) [RHEA:21588]
Step 4 of 4: acetylornithine transaminase (EC 2.6.1.11). Genes: argD (HUO12_09450, A0A850HDE2)
  N(2)-acetyl-L-ornithine + 2-oxoglutarate = N-acetyl-L-glutamate 5-semialdehyde + L-glutamate [RHEA:18049]

Sub-pathway: carbamoyl phosphate from bicarbonate
Step 1 of 1: carbamoyl-phosphate synthase (glutamine-hydrolyzing) (EC 6.3.5.5). Genes: carA (HUO12_02325, A0A850HA06)
  hydrogencarbonate + L-glutamine + 2 ATP + H2O = carbamoyl phosphate + L-glutamate + 2 ADP + phosphate + 2 H(+) [RHEA:18633]
  L-glutamine + H2O = L-glutamate + NH4(+) [RHEA:15889]
Step 1 of 1: carbamoyl-phosphate synthase (glutamine-hydrolyzing) (EC 6.3.5.5); carbamoyl-phosphate synthase (ammonia) (EC 6.3.4.16). Genes: carB (HUO12_02335, A0A850HB29)
  hydrogencarbonate + L-glutamine + 2 ATP + H2O = carbamoyl phosphate + L-glutamate + 2 ADP + phosphate + 2 H(+) [RHEA:18633]
  hydrogencarbonate + NH4(+) + 2 ATP = carbamoyl phosphate + 2 ADP + phosphate + 2 H(+) [RHEA:18029]

Sub-pathway: L-arginine from L-ornithine and carbamoyl phosphate
Step 2 of 3: argininosuccinate synthase (EC 6.3.4.5). Genes: argG (HUO12_04260, A0A850H4M1)
  L-citrulline + L-aspartate + ATP = 2-(N(omega)-L-arginino)succinate + AMP + diphosphate + H(+) [RHEA:10932]
Step 3 of 3: argininosuccinate lyase (EC 4.3.2.1). Genes: argH (HUO12_07050, A0A850H9R3)
  2-(N(omega)-L-arginino)succinate = fumarate + L-arginine [RHEA:24020]
